One subsystem of 16bestgem Chordaria linearis, a genome-scale metabolic model of Chordaria linearis: 3 reactions and 4 genes.

1. S-Adenosyl-L-homocysteine homocysteinylribohydrolase
   S-adenosyl-L-homocysteine + H2O → S-ribosyl-L-homocysteine + adenine  (cytosol)
   Genes: C_linearis_contig1_252_1

2. 5-methyltetrahydropteroyltri-L-glutamate:L-homocysteine S-methyltransferase
   5-methyltetrahydropteroyl tri-L-glutamate + L-homocysteine → tetrahydropteroyl tri-L-glutamate + L-methionine  (cytosol)
   Genes: (C_linearis_contig14_2894_1) or (C_linearis_contig28_7014_1)

3. ATP:L-methione S-adenosyltransferase
   ATP + L-methionine + H2O → S-adenosyl-L-methionine + phosphate + diphosphate  (cytosol)
   Genes: C_linearis_contig28_7242_1

Subsystem: S-adenosyl-L-methionine salvage I